Arginine and proline metabolism - Actinomadura citrea
KEGG pathway acir00330
Organism: Actinomadura citrea (Prokaryotes > Bacteria > Actinomycetota > Actinomadura)
The steps and any description are KEGG's general ones. This genome's genes are matched to them by orthology.
Class: Metabolism > Amino acid metabolism

## Proline metabolism (module M00972, complete in this genome)
1. L-Ornithine <=> L-Glutamate 5-semialdehyde. L-Ornithine + 2-Oxoglutarate <=> L-Glutamate 5-semialdehyde + L-Glutamate (R00667, EC 2.6.1.13). Catalysed by ornithine--oxo-acid transaminase: rocD (OG979_10000).
2. L-Glutamate 5-semialdehyde <=> (S)-1-Pyrroline-5-carboxylate. L-Glutamate 5-semialdehyde <=> (S)-1-Pyrroline-5-carboxylate + H2O (R03314). Non-enzymatic.
3. (S)-1-Pyrroline-5-carboxylate <=> L-Proline. L-Proline + NAD+ <=> (S)-1-Pyrroline-5-carboxylate + NADH + H+ (R01248, EC 1.5.1.2). Catalysed by pyrroline-5-carboxylate reductase: proC (OG979_21675), OG979_35720. Alternatively: L-Proline + NADP+ <=> (S)-1-Pyrroline-5-carboxylate + NADPH + H+ (R01251, EC 1.5.1.2). Catalysed by pyrroline-5-carboxylate reductase: proC, OG979_35720.
4. L-Proline => (S)-1-Pyrroline-5-carboxylate. L-Proline + Quinone <=> (S)-1-Pyrroline-5-carboxylate + Hydroquinone (R01253, EC 1.5.5.2). Catalysed by proline dehydrogenase: OG979_08815, OG979_21670.

## Proline biosynthesis, glutamate => proline (module M00015, complete in this genome)
1. L-Glutamate => L-Glutamyl 5-phosphate. ATP + L-Glutamate <=> ADP + L-Glutamyl 5-phosphate (R00239, EC 2.7.2.11). Catalysed by glutamate 5-kinase: proB (OG979_29055).
2. L-Glutamyl 5-phosphate => L-Glutamate 5-semialdehyde. L-Glutamate 5-semialdehyde + Orthophosphate + NADP+ <=> L-Glutamyl 5-phosphate + NADPH + H+ (R03313, EC 1.2.1.41). Catalysed by glutamate-5-semialdehyde dehydrogenase: OG979_29060.
3. L-Glutamate 5-semialdehyde <=> (S)-1-Pyrroline-5-carboxylate. L-Glutamate 5-semialdehyde <=> (S)-1-Pyrroline-5-carboxylate + H2O (R03314). Non-enzymatic.
4. (S)-1-Pyrroline-5-carboxylate <=> L-Proline. Reaction R01251 (proC, OG979_35720), as in step 3 of module M00972.

## Polyamine biosynthesis, arginine => agmatine => putrescine => spermidine (module M00133, partly present)
1. L-Arginine => Agmatine. L-Arginine <=> Agmatine + CO2 (R00566, EC 4.1.1.19). Catalysed by arginine decarboxylase: OG979_20085.
2. Agmatine => Putrescine. Agmatine + H2O <=> Putrescine + Urea (R01157, EC 3.5.3.11). Catalysed by agmatinase: speB (OG979_16455).
3. New starting compound: S-Adenosyl-L-methionine => S-Adenosylmethioninamine. Reaction R00178. No gene is listed for this step.
4. S-Adenosylmethioninamine + Putrescine => Spermidine. S-Adenosylmethioninamine + Putrescine <=> 5'-Methylthioadenosine + Spermidine (R01920, EC 2.5.1.16). Catalysed by spermidine synthase: OG979_09725.

## Polyamine biosynthesis, arginine => ornithine => putrescine (module M00134, partly present)
1. L-Arginine => L-Ornithine. L-Arginine + H2O <=> L-Ornithine + Urea (R00551, EC 3.5.3.1). Catalysed by arginase: OG979_03930, OG979_10070, OG979_20170. Alternatively: L-Arginine + 2 H2O <=> L-Ornithine + CO2 + 2 Ammonia (R13308, EC 3.5.3.27). Catalysed by arginine dihydrolase: OG979_26125.
2. L-Ornithine => Putrescine. Reaction R00670. No gene is listed for this step.

## GABA biosynthesis, eukaryotes, putrescine => GABA (module M00135, partly present)
1. Putrescine => N-Acetylputrescine. Reaction R01156. No gene is listed for this step.
2. N-Acetylputrescine => N4-Acetylaminobutanal. N-Acetylputrescine + H2O + Oxygen <=> N4-Acetylaminobutanal + Ammonia + Hydrogen peroxide (R04025, EC 1.4.3.4). Catalysed by monoamine oxidase: OG979_03965.
3. N4-Acetylaminobutanal => 4-Acetamidobutanoate. N4-Acetylaminobutanal + NAD+ + H2O <=> 4-Acetamidobutanoate + NADH + H+ (R05050, EC 1.2.1.3). Catalysed by aldehyde dehydrogenase (NAD+): OG979_01205, OG979_07035, OG979_12260, OG979_31955.
4. 4-Acetamidobutanoate => 4-Aminobutanoate. Reaction R01987. No gene is listed for this step.

## Further reactions
  L-Arginine <=> Guanidinoacetate. L-Arginine + Glycine <=> L-Ornithine + Guanidinoacetate (R00565, EC 2.1.4.1). Catalysed by glycine amidinotransferase: OG979_18080.
  L-Glutamate 5-semialdehyde => L-Glutamate. L-Glutamate 5-semialdehyde + NADP+ + H2O <=> L-Glutamate + NADPH + H+ (R13148, EC 1.2.1.88). Catalysed by 1-pyrroline-5-carboxylate dehydrogenase: pruA (OG979_08810), pruA (OG979_24320).
  4-Guanidinobutanamide => 4-Guanidinobutanoate. 4-Guanidinobutanamide + H2O <=> 4-Guanidinobutanoate + Ammonia (R03180, EC 3.5.1.4). Catalysed by amidase: OG979_06385, OG979_09035, OG979_25420, OG979_28180, OG979_28260, OG979_39050.
  4-Aminobutanoate => 4-Guanidinobutanoate. L-Arginine + 4-Aminobutanoate <=> L-Ornithine + 4-Guanidinobutanoate (R01989, EC 2.1.4.1). Catalysed by glycine amidinotransferase: OG979_18080.
  4-Aminobutyraldehyde => 4-Aminobutanoate. 4-Aminobutyraldehyde + NADP+ + H2O <=> 4-Aminobutanoate + NADPH + H+ (R01986, EC 1.2.1.3). Catalysed by aldehyde dehydrogenase (NAD+): OG979_01205, OG979_07035, OG979_12260, OG979_31955.
  4-Aminobutyraldehyde => 4-Aminobutanoate. 4-Aminobutyraldehyde + NAD+ + H2O <=> 4-Aminobutanoate + NADH + H+ (R02549, EC 1.2.1.3). Catalysed by aldehyde dehydrogenase (NAD+): OG979_01205, OG979_07035, OG979_12260, OG979_31955.
  Creatinine <=> Creatine. Creatinine + H2O <=> Creatine (R01884, EC 3.5.2.10). Catalysed by creatinine amidohydrolase: OG979_20800.
  N-Methylhydantoin <=> N-Carbamoylsarcosine. ATP + N-Methylhydantoin + 2 H2O <=> ADP + Orthophosphate + N-Carbamoylsarcosine (R03187, EC 3.5.2.14). Catalysed by N-methylhydantoinase A: OG979_04100, OG979_13950, OG979_36005; N-methylhydantoinase B: OG979_04095, OG979_13955, OG979_17270, OG979_36000.
  L-Glutamate 5-semialdehyde => L-Glutamate. L-Glutamate 5-semialdehyde + NAD+ + H2O <=> L-Glutamate + NADH + H+ (R00245, EC 1.2.1.88). Catalysed by 1-pyrroline-5-carboxylate dehydrogenase: pruA.
  (S)-1-Pyrroline-5-carboxylate => L-Glutamate. (S)-1-Pyrroline-5-carboxylate + NAD+ + 2 H2O <=> L-Glutamate + NADH + H+ (R00707, EC 1.2.1.88). Catalysed by 1-pyrroline-5-carboxylate dehydrogenase: pruA.
  L-1-Pyrroline-3-hydroxy-5-carboxylate => Hydroxyproline. Hydroxyproline + NAD+ <=> L-1-Pyrroline-3-hydroxy-5-carboxylate + NADH + H+ (R03291, EC 1.5.1.2). Catalysed by pyrroline-5-carboxylate reductase: proC, OG979_35720.
  L-1-Pyrroline-3-hydroxy-5-carboxylate => Hydroxyproline. Hydroxyproline + NADP+ <=> L-1-Pyrroline-3-hydroxy-5-carboxylate + NADPH + H+ (R03293, EC 1.5.1.2). Catalysed by pyrroline-5-carboxylate reductase: proC, OG979_35720.
  L-4-Hydroxyglutamate semialdehyde => L-erythro-4-Hydroxyglutamate. L-erythro-4-Hydroxyglutamate + NADH + H+ <=> L-4-Hydroxyglutamate semialdehyde + NAD+ + H2O (R05051, EC 1.2.1.88). Catalysed by 1-pyrroline-5-carboxylate dehydrogenase: pruA.
  L-erythro-4-Hydroxyglutamate => (4R)-4-Hydroxy-2-oxoglutarate. L-erythro-4-Hydroxyglutamate + 2-Oxoglutarate <=> (4R)-4-Hydroxy-2-oxoglutarate + L-Glutamate (R05052, EC 2.6.1.1). Catalysed by aspartate aminotransferase: OG979_10145, OG979_22465, OG979_41425.
  L-1-Pyrroline-3-hydroxy-5-carboxylate => L-erythro-4-Hydroxyglutamate. L-1-Pyrroline-3-hydroxy-5-carboxylate + NAD+ + 2 H2O <=> L-erythro-4-Hydroxyglutamate + NADH + H+ (R04444, EC 1.2.1.88). Catalysed by 1-pyrroline-5-carboxylate dehydrogenase: pruA.
  L-1-Pyrroline-3-hydroxy-5-carboxylate => L-erythro-4-Hydroxyglutamate. L-1-Pyrroline-3-hydroxy-5-carboxylate + NADP+ + 2 H2O <=> L-erythro-4-Hydroxyglutamate + NADPH + H+ (R04445, EC 1.2.1.88). Catalysed by 1-pyrroline-5-carboxylate dehydrogenase: pruA.
  L-Proline <=> D-Proline (R01255, EC 5.1.1.4). Catalysed by proline racemase: OG979_39890.
  Peptide => L-Proline. Peptide + H2O <=> L-Proline + Peptide (R00135, EC 3.4.11.5). Catalysed by proline iminopeptidase: pip (OG979_00405), pip (OG979_03265), OG979_31295.

## Compounds on the reference map, across all species
Peptide; S-Adenosyl-L-methionine; Pyruvate; L-Glutamate; Glyoxylate; L-Arginine; L-Ornithine; Urea; Putrescine; L-Proline; Agmatine; Sarcosine; p-Coumaroyl-CoA; Creatine; Spermidine; 4-Aminobutanoate; Feruloyl-CoA; 5-Aminopentanoate; N-Carbamoylputrescine; L-Aspartate 4-semialdehyde; Nitric oxide; 4-Aminobutyraldehyde; Guanidinoacetate; Spermine; D-Proline; Creatinine; Homocarnosine; 1,3-Diaminopropane; 4-Guanidinobutanoate; N-Carbamoylsarcosine; 5-Amino-2-oxopentanoic acid; S-Adenosylmethioninamine; Hydroxyproline; L-Glutamate 5-semialdehyde; N-Acetyl-L-glutamate 5-semialdehyde; Nopaline; Phosphocreatine; N-Methylhydantoin; 4-Guanidinobutanal; N-Acetylputrescine; 4-Acetamidobutanoate; 4-Guanidinobutanamide; Phosphoguanidinoacetate; L-Glutamyl 5-phosphate; N2-Succinyl-L-arginine; Norspermidine; N2-Succinyl-L-ornithine; 1-Pyrroline-2-carboxylate; 5-Guanidino-2-oxopentanoate; (S)-1-Pyrroline-5-carboxylate; Octopine; L-1-Pyrroline-3-hydroxy-5-carboxylate; trans-3-Hydroxy-L-proline; N-Succinyl-L-glutamate; N-Succinyl-L-glutamate 5-semialdehyde; N(omega)-Hydroxyarginine; N4-Acetylaminobutanal; L-4-Hydroxyglutamate semialdehyde; L-Arginine phosphate; (4R)-4-Hydroxy-2-oxoglutarate; L-erythro-4-Hydroxyglutamate; Feruloylputrescine; gamma-L-Glutamylputrescine; gamma-Glutamyl-gamma-aminobutyraldehyde; 4-(L-gamma-Glutamylamino)butanoate; Carboxyspermidine; Carboxynorspermidine; p-Coumaroylputrescine; cis-3-Hydroxy-L-proline; N1-(3-Aminopropyl)agmatine; N1-[(S)-3-amino-3-carboxypropyl]agmatine

## Modules complete in this genome
  Proline biosynthesis, glutamate => proline (M00015)
  Proline degradation, proline => glutamate (M00970)
  Proline metabolism (M00972)

## Related pathways
  Citrate cycle (TCA cycle); Arginine biosynthesis; Alanine, aspartate and glutamate metabolism; Glycine, serine and threonine metabolism; Cysteine and methionine metabolism; Lysine degradation; beta-Alanine metabolism; D-Amino acid metabolism; Glutathione metabolism; Glyoxylate and dicarboxylate metabolism; Butanoate metabolism; Pantothenate and CoA biosynthesis
